Organism: Aspergillus steynii IBT 23096. Proteins placed by automatic annotation (unreviewed entries).

Other members. Genes: P170DRAFT_346185 (A0A2I2GLI5)

Pathway: creatine biosynthesis (amine and polyamine biosynthesis) in Aspergillus steynii IBT 23096.
